# Protein homeostasis > ubiquitin-proteasome system > N-degron pathways > Arg/N-degron pathway > N-terminal modification

Organism: Oryza brachyantha
Source: MapMan bin assignment (PLAZA 5.0)

Protein homeostasis > ubiquitin-proteasome system > N-degron pathways > Arg/N-degron pathway > N-terminal modification > cysteine oxidase (PCO) (10):
- LOC102700939 (plant cysteine oxidase 5-like)
- LOC102705423 (plant cysteine oxidase 2-like)
- LOC102706399 (plant cysteine oxidase 3-like)
- LOC102709590 (plant cysteine oxidase 5-like)
- LOC102713109 (plant cysteine oxidase 1-like)
- LOC102723034 (plant cysteine oxidase 2-like)
- OB01G15510
- OB05G35430
- OB09G12550
- OB12G26120

Protein homeostasis > ubiquitin-proteasome system > N-degron pathways > Arg/N-degron pathway > N-terminal modification > arginyl-tRNA-protein transferase (ATE) (1):
- LOC102705074 (arginyl-tRNA--protein transferase 2-like)

Protein homeostasis > ubiquitin-proteasome system > N-degron pathways > Arg/N-degron pathway > N-terminal modification > Nt-glutamine amidase (NTAQ) (1):
- LOC102713465 (protein N-terminal glutamine amidohydrolase)

Protein homeostasis > ubiquitin-proteasome system > N-degron pathways > Arg/N-degron pathway > N-terminal modification > Nt-asparagine amidase (NTAN) (1):
OB06G29040

Identifier: 19.2.1.2.1
Parent bin: Protein homeostasis > ubiquitin-proteasome system > N-degron pathways > Arg/N-degron pathway
Child terms with annotated genes: Protein homeostasis > ubiquitin-proteasome system > N-degron pathways > Arg/N-degron pathway > N-terminal modification > cysteine oxidase (PCO) (10); Protein homeostasis > ubiquitin-proteasome system > N-degron pathways > Arg/N-degron pathway > N-terminal modification > arginyl-tRNA-protein transferase (ATE) (1); Protein homeostasis > ubiquitin-proteasome system > N-degron pathways > Arg/N-degron pathway > N-terminal modification > Nt-glutamine amidase (NTAQ) (1); Protein homeostasis > ubiquitin-proteasome system > N-degron pathways > Arg/N-degron pathway > N-terminal modification > Nt-asparagine amidase (NTAN) (1)
